Organism: Mus musculus (translated from human by orthology)

Regulation collected from pathway and interaction resources:
Ar (Androgen receptor) regulates transcription of [this gene product] [HTRIdb; PMID 20610535]
Foxp3 (Forkhead box protein P3) regulates transcription of [this gene product] [HTRIdb; PMID 20554955]

Target: Alg14
Identifier: Q9D081
Protein name: UDP-N-acetylglucosamine transferase subunit ALG14